Organism: Undibacterium pigrum. Proteins placed by automatic annotation (unreviewed entries).

Sub-pathway: N(2)-acetyl-L-ornithine from L-glutamate
Step 1 of 4: amino-acid N-acetyltransferase (EC 2.3.1.1). Genes: argA (DFR42_101991, A0A318JJX8)
  L-glutamate + acetyl-CoA = N-acetyl-L-glutamate + CoA + H(+) [RHEA:24292]
Step 1 of 4: amino-acid N-acetyltransferase (EC 2.3.1.1); glutamate N-acetyltransferase (EC 2.3.1.35). Genes: argJ (DFR42_103258, A0A318J8H8)
  L-glutamate + acetyl-CoA = N-acetyl-L-glutamate + CoA + H(+) [RHEA:24292]
  N(2)-acetyl-L-ornithine + L-glutamate = N-acetyl-L-glutamate + L-ornithine [RHEA:15349]
Step 2 of 4: acetylglutamate kinase (EC 2.7.2.8). Genes: argB (DFR42_10631, A0A318J574)
  N-acetyl-L-glutamate + ATP = N-acetyl-L-glutamyl 5-phosphate + ADP [RHEA:14629]
Step 3 of 4: N-acetyl-gamma-glutamyl-phosphate reductase (EC 1.2.1.38). Genes: argC (DFR42_103169, A0A318J7P1)
  N-acetyl-L-glutamate 5-semialdehyde + phosphate + NADP(+) = N-acetyl-L-glutamyl 5-phosphate + NADPH + H(+) [RHEA:21588]
Step 4 of 4: acetylornithine transaminase (EC 2.6.1.11). Genes: argD (DFR42_108193, A0A318J8Z3)
  N(2)-acetyl-L-ornithine + 2-oxoglutarate = N-acetyl-L-glutamate 5-semialdehyde + L-glutamate [RHEA:18049]

Sub-pathway: carbamoyl phosphate from bicarbonate
Step 1 of 1: carbamoyl-phosphate synthase (glutamine-hydrolyzing) (EC 6.3.5.5). Genes: carA (DFR42_1011054, A0A318K2E4)
  hydrogencarbonate + L-glutamine + 2 ATP + H2O = carbamoyl phosphate + L-glutamate + 2 ADP + phosphate + 2 H(+) [RHEA:18633]
  L-glutamine + H2O = L-glutamate + NH4(+) [RHEA:15889]
Step 1 of 1: carbamoyl-phosphate synthase (glutamine-hydrolyzing) (EC 6.3.5.5); carbamoyl-phosphate synthase (ammonia) (EC 6.3.4.16). Genes: carB (DFR42_1011053, A0A318JJE3)
  hydrogencarbonate + L-glutamine + 2 ATP + H2O = carbamoyl phosphate + L-glutamate + 2 ADP + phosphate + 2 H(+) [RHEA:18633]
  hydrogencarbonate + NH4(+) + 2 ATP = carbamoyl phosphate + 2 ADP + phosphate + 2 H(+) [RHEA:18029]

Sub-pathway: L-arginine from L-ornithine and carbamoyl phosphate
Step 1 of 3: ornithine carbamoyltransferase (EC 2.1.3.3). Genes: DFR42_110154 (A0A318J7B3)
  carbamoyl phosphate + L-ornithine = L-citrulline + phosphate + H(+) [RHEA:19513]
Step 2 of 3: argininosuccinate synthase (EC 6.3.4.5). Genes: argG (DFR42_110155, A0A318IWE0)
  L-citrulline + L-aspartate + ATP = 2-(N(omega)-L-arginino)succinate + AMP + diphosphate + H(+) [RHEA:10932]
Step 3 of 3: argininosuccinate lyase (EC 4.3.2.1). Genes: argH (DFR42_101141, A0A318JH74)
  2-(N(omega)-L-arginino)succinate = fumarate + L-arginine [RHEA:24020]

Pathway: L-arginine biosynthesis (amino-acid biosynthesis) in Undibacterium pigrum.
